A KEGG organism pathway
Organism: Chrysemys picta (western painted turtle) (Eukaryotes > Animals > Reptiles > Testudines)
Projected from a reference pathway through KEGG orthologs, so not all of it need apply to this organism.

Interactions and regulation (reference wiring, genes placed by orthology):
SLC8A2 group (SLC8A2, SLC8A1, SLC8A3, 101941418 [SLC8A]) is linked to Sodium cation and Calcium cation (relation type not given).
Calcium cation is linked to PLCD3/PLCD1/PLCD4 and MCU (relation type not given).
PLCD3/PLCD1/PLCD4 is linked to ITPR1/ITPR2/ITPR3 via D-myo-Inositol 1,4,5-trisphosphate.
PLCD3/PLCD1/PLCD4 is linked to PRKCA/PRKCB/PRKCG via Diacylglycerol.
ITPR1/ITPR2/ITPR3 is linked to Calcium cation (relation type not given).
PRKCA/PRKCB/PRKCG is linked to Calcium cation (relation type not given).
CHRM1 group (CHRM1, CHRM3, CHRM5, ADRB1, ADRB2, ADRB3, DRD1, HRH2, HTR4, HTR5A, HTR6, HTR7, ADORA2A, ADORA2B, DRD5, 101947012 [HRH2], 101946450 [HTR5], 101936987 [HTR7], 101946361 [DRD5]) activates GNAS/GNAL.
GNAS/GNAL activates ADCY1 group (ADCY1, ADCY2, ADCY3, ADCY4, ADCY7, ADCY8, ADCY9).
ADCY1 group is linked to PRKACB group (PRKACB, 101933995 [PKA], 101940748 [PKA], 101943008 [PKA], 101951867 [PKA], 101953893 [PKA]) via 3',5'-Cyclic AMP.
PRKACB group inhibits PLN by phosphorylation.
PLN inhibits ATP2A3/ATP2A1/ATP2A2.
ATP2A3/ATP2A1/ATP2A2 is linked to Calcium cation (relation type not given).
ATP2B1 group (ATP2B1, ATP2B4, ATP2B2, 101940571 [ATP2B]) is linked to Calcium cation (relation type not given).
STIM1/STIM2 activates ORAI1 group (ORAI1, ORAI2, ORAI3, 135982842 [ORAI2]).
ORAI1 group is linked to Calcium cation (relation type not given).
SLN inhibits ATP2A3/ATP2A1/ATP2A2.
The complex of VDAC1/VDAC2/VDAC3 + PPIF + SLC25A31 group (SLC25A31, SLC25A6, SLC25A5, SLC25A4) is linked to Calcium cation (relation type not given).
TNNC1/TNNC2 is linked to Calcium cation (relation type not given).
CACNA1C group (CACNA1C, CACNA1D, CACNA1F, 101932307 [CACNA1S]) is linked to Calcium cation (relation type not given).
CACNA1C group activates RYR1/RYR2/RYR3.
RYR1/RYR2/RYR3 is linked to Calcium cation (relation type not given).
CACNA1A/CACNA1B/CACNA1E is linked to Calcium cation (relation type not given).
CACNA1G/CACNA1H/CACNA1I is linked to Calcium cation (relation type not given).
CHRNA7 group (CHRNA7, GRIN1, GRIN2A, GRIN2B, GRIN2C, GRIN2D, GRIN3A, GRIN3B, P2RX1, P2RX2, P2RX3, P2RX4, P2RX5, P2RX7, 101936924 [CHRNA7]) is linked to Calcium cation (relation type not given).
HRC binds TRDN.
HRC binds ATP2A3/ATP2A1/ATP2A2.
PHKG1 group (PHKG1, PHKG2, PHKB, PHKA2, PHKA1) binds CALM1 group (CALM1, CALM3, CALML3, CALML4, CALM2, CALML6, 101937671 [CALM]).
CALM1 group activates MYLK4 group (MYLK4, MYLK3, MYLK2, MYLK, 101945225 [MYLK]), PDE1A/PDE1C/PDE1B and ADCY1/ADCY3/ADCY8.
CALM1 group is linked to Calcium cation (relation type not given).
CALM1 group binds NOS1/NOS2/NOS3.
PPP3CA group (PPP3CA, PPP3CC, PPP3CB, PPP3R1) binds CALM1 group.
PPP3CA group activates NFATC1 group (NFATC1, NFATC2, NFATC3, NFATC4) and TFEB by dephosphorylation.
CAMK1G group (CAMK1G, CAMK1D, CAMK1, CAMK2B, CAMK2A, CAMK2D, CAMK2G, CAMK4, 101930944 [CAMK4]) binds CALM1 group.
EGF group (EGF, TGFA, PDGFA, PDGFB, PDGFD, PDGFC, FGF1, FGF2, FGF8, FGF18, FGF6, FGF9, FGF16, FGF17, FGF4, FGF7, FGF3, FGF22, FGF20, FGF10, FGF5, FGF19, FGF21, FGF23, VEGFB, VEGFA, VEGFC, VEGFD, NGF, HGF, MST1, GDNF, 101934624 [FGF]) activates EGFR group (EGFR, ERBB2, ERBB3, ERBB4, PDGFRA, PDGFRB, FGFR1, FGFR2, FGFR3, FGFR4, FLT1, FLT4, KDR, NTRK1, NTRK2, NTRK3, MET, MST1R, RET, 101936531 [FLT1]).
EGFR group activates PLCG1/PLCG2/101930905 [PLCG1].
PLCG1/PLCG2/101930905 [PLCG1] is linked to ITPR1/ITPR2/ITPR3 via D-myo-Inositol 1,4,5-trisphosphate.
PLCG1/PLCG2/101930905 [PLCG1] is linked to PRKCA/PRKCB/PRKCG via Diacylglycerol.
F2R group (F2R, CHRM1, CHRM2, CHRM3, ADRA1A, ADRA1B, ADRA1D, HRH1, HTR2B, HTR2A, HTR2C, AGTR1, GRPR, CCKAR, CCKBR, CXCR4, EDNRA, EDNRB, NTSR1, TACR1, TACR2, TACR3, AVPR1A, AVPR1B, OXTR, PTGER1, PTGER3, PTGFR, TBXA2R, PTAFR, TRHR, CYSLTR1, CYSLTR2, GRM1, GRM5, 101941060 [BDKRB2], 101933665 [EDNRB], 101931839 [NTSR1], 101948665 [LTB4R2]) activates GNA15 group (GNA15, 101949854 [GNAQ], 101946431 [GNA11], 101950316 [GNA14]).
GNA15 group activates PLCB2 group (PLCB2, PLCB4, PLCB1, PLCB3).
PLCB2 group is linked to ITPR1/ITPR2/ITPR3 via D-myo-Inositol 1,4,5-trisphosphate.
PLCB2 group is linked to PRKCA/PRKCB/PRKCG via Diacylglycerol.
101940995 [TRAV] activates PLCG1/PLCG2/101930905 [PLCG1].
103306831 [IGH] activates PLCG1/PLCG2/101930905 [PLCG1].
PLCE1 is linked to ITPR1/ITPR2/ITPR3 via D-myo-Inositol 1,4,5-trisphosphate.
PLCE1 is linked to PRKCA/PRKCB/PRKCG via Diacylglycerol.
PLCE1 is linked to 3',5'-Cyclic AMP (relation type not given).
PLCZ1 is linked to ITPR1/ITPR2/ITPR3 via D-myo-Inositol 1,4,5-trisphosphate.
PLCZ1 is linked to PRKCA/PRKCB/PRKCG via Diacylglycerol.
CASQ1/CASQ2 binds the complex of TRDN + ASPH + RYR1/RYR2/RYR3.
PTK2B is linked to Calcium cation (relation type not given).
101935553 [CD38] is linked to RYR1/RYR2/RYR3 via Cyclic ADP-ribose.
101935553 [CD38] is linked to ATP and NADH (relation type not given).
101935553 [CD38] is linked to TPCN1/TPCN2 via Nicotinic acid adenine dinucleotide phosphate.
TPCN1/TPCN2 is linked to Calcium cation (relation type not given).
SPHK1/SPHK2 is linked to Sphingosine 1-phosphate (relation type not given).
1-Phosphatidyl-1D-myo-inositol 3,5-bisphosphate is linked to TPCN1/TPCN2 and MCOLN1/MCOLN2/MCOLN3 (relation type not given).
MCOLN1/MCOLN2/MCOLN3 is linked to Calcium cation (relation type not given).
ITPKB/ITPKA/101942324 [ITPK] is linked to Calcium cation (relation type not given).

Genes:
ASPH (101934659): aspartate beta-hydroxylase [K00476; EC 1.14.11.16]
PHKG1 (101932837): phosphorylase kinase gamma subunit [K00871; EC 2.7.11.19]
PHKG2 (101949847): phosphorylase kinase gamma subunit [K00871; EC 2.7.11.19]
MYLK4 (101934934): myosin-light-chain kinase [K00907; EC 2.7.11.18]
MYLK3 (101935997): myosin-light-chain kinase [K00907; EC 2.7.11.18]
101945225: myosin-light-chain kinase [K00907; EC 2.7.11.18]
MYLK2 (101950238): myosin-light-chain kinase [K00907; EC 2.7.11.18]
MYLK (101951260): myosin-light-chain kinase [K00907; EC 2.7.11.18]
101942324: inositol-trisphosphate 3-kinase B-like isoform X1 [K00911; EC 2.7.1.127]
ITPKB (101948746): inositol-trisphosphate 3-kinase B isoform X1 [K00911; EC 2.7.1.127]
ITPKA (101951742): inositol-trisphosphate 3-kinase A [K00911; EC 2.7.1.127]
101930905: 1-phosphatidylinositol 4,5-bisphosphate phosphodiesterase gamma-1-like [K01116; EC 3.1.4.11]
PLCG1 (101935550): 1-phosphatidylinositol 4,5-bisphosphate phosphodiesterase gamma-1 isoform X2 [K01116; EC 3.1.4.11]
101935553: ADP-ribosyl cyclase 1 [K01242; EC 3.2.2.6, 2.4.99.20]
CALM1 (101936416): calmodulin-1 [K02183]
101937671: calmodulin-1 [K02183]
CALM3 (101938950): calmodulin-3 [K02183]
CALML3 (101942525): calmodulin isoform X1 [K02183]
CALML4 (101947874): calmodulin-like protein 4 isoform X1 [K02183]
CALM2 (101951852): calmodulin-2 [K02183]
CALML6 (101952671): calmodulin-like protein 6 isoform X1 [K02183]
NGF (101952420): nerve growth factor, beta [K02582]
PRKCA (101949360): protein kinase C alpha type isoform X1 [K02677; EC 2.7.11.13]
NTRK1 (101934097): neurotrophic tyrosine kinase receptor type 1 [K03176; EC 2.7.10.1]
F2R (101935056): coagulation factor II (thrombin) receptor [K03914]
101941060: bradykinin receptor B2 [K03916]
CHRM1 (101933014): muscarinic acetylcholine receptor M1 [K04129]
CHRM2 (101940030): muscarinic acetylcholine receptor M2 [K04130]
CHRM3 (101941119): muscarinic acetylcholine receptor M3 [K04131]
CHRM5 (101938589): muscarinic acetylcholine receptor M5 [K04133]
ADRA1A (101931917): adrenergic receptor alpha-1A [K04135]
ADRA1B (101947598): adrenergic receptor alpha-1B [K04136]
ADRA1D (101941467): adrenergic receptor alpha-1D [K04137]
ADRB1 (101935916): adrenergic receptor beta-1 [K04141]
ADRB2 (101934241): adrenergic receptor beta-2 [K04142]
ADRB3 (101946563): adrenergic receptor beta-3 [K04143]
DRD1 (101941116): dopamine receptor D1 [K04144]
HRH1 (101951261): histamine H1 receptor [K04149]
101947012: histamine receptor H2 [K04150]
HRH2 (101951454): histamine receptor H2 [K04150]
HTR2B (101932965): 5-hydroxytryptamine receptor 2 [K04157]
HTR2A (101941354): 5-hydroxytryptamine receptor 2 [K04157]
HTR2C (103305687): 5-hydroxytryptamine receptor 2 [K04157]
HTR4 (101949587): 5-hydroxytryptamine receptor 4 [K04160]
101946450: 5-hydroxytryptamine receptor 5 [K04161]
HTR5A (101950788): 5-hydroxytryptamine receptor 5 [K04161]
HTR6 (101938111): 5-hydroxytryptamine receptor 6 [K04162]
101936987: 5-hydroxytryptamine receptor 7 [K04163]
HTR7 (101949568): 5-hydroxytryptamine receptor 7 [K04163]
AGTR1 (101953639): LOW QUALITY PROTEIN: type-1 angiotensin II receptor [K04166]
GRPR (101948548): gastrin-releasing peptide receptor [K04169]
CXCR4 (101934476): C-X-C chemokine receptor type 4 [K04189]
CCKAR (101933720): cholecystokinin A receptor [K04194]
CCKBR (101945833): cholecystokinin B receptor [K04195]
EDNRA (101939597): endothelin receptor type A [K04197]
101933665: endothelin receptor type B [K04198]
EDNRB (101936835): endothelin receptor type B [K04198]
101931839: neurotensin receptor 1 [K04211]
NTSR1 (101946785): neurotensin receptor 1 [K04211]
TACR1 (101941642): tachykinin receptor 1 [K04222]
TACR2 (112060090): tachykinin receptor 2 [K04223]
TACR3 (101945526): tachykinin receptor 3 [K04224]
AVPR1A (101953349): arginine vasopressin receptor 1A [K04226]
AVPR1B (101941797): arginine vasopressin receptor 1B [K04227]
OXTR (101940340): oxytocin receptor [K04229]
PTGER1 (101938571): prostaglandin E receptor 1 [K04258]
PTGER3 (101941723): prostaglandin E receptor 3 [K04260]
PTGFR (101937215): prostaglandin F receptor [K04262]
TBXA2R (101951461): thromboxane A2 receptor [K04264]
ADORA2A (101941997): adenosine receptor A2a [K04266]
ADORA2B (101951801): adenosine receptor A2b [K04267]
PTAFR (101944333): platelet-activating factor receptor [K04279]
TRHR (101941078): thyrotropin-releasing hormone receptor isoform X1 [K04282]
101948665: leukotriene B4 receptor 2 [K04297]
CYSLTR1 (101945781): cysteinyl leukotriene receptor 1 [K04322]
CYSLTR2 (101952914): cysteinyl leukotriene receptor 2 [K04323]
CACNA1A (101943820): voltage-dependent P/Q-type calcium channel subunit alpha-1A isoform X1 [K04344]
101933995: cAMP-dependent protein kinase catalytic subunit alpha-like [K04345; EC 2.7.11.11]
PRKACB (101935090): cAMP-dependent protein kinase catalytic subunit beta isoform X1 [K04345; EC 2.7.11.11]
101940748: cAMP-dependent protein kinase catalytic subunit alpha-like [K04345; EC 2.7.11.11]
101943008: cAMP-dependent protein kinase catalytic subunit alpha-like [K04345; EC 2.7.11.11]
101951867: cAMP-dependent protein kinase catalytic subunit alpha [K04345; EC 2.7.11.11]
101953893: cAMP-dependent protein kinase catalytic subunit alpha-like [K04345; EC 2.7.11.11]
PPP3CA (101933990): serine/threonine-protein phosphatase 2B catalytic subunit [K04348; EC 3.1.3.16]
PPP3CC (101940511): serine/threonine-protein phosphatase 2B catalytic subunit [K04348; EC 3.1.3.16]
PPP3CB (101940788): serine/threonine-protein phosphatase 2B catalytic subunit [K04348; EC 3.1.3.16]
EGF (101934754): epidermal growth factor [K04357]
101934624: fibroblast growth factor [K04358]
FGF8 (101934872): fibroblast growth factor [K04358]
FGF18 (101935771): fibroblast growth factor [K04358]
FGF6 (101940244): fibroblast growth factor [K04358]
FGF9 (101940956): fibroblast growth factor [K04358]
FGF16 (101943839): fibroblast growth factor [K04358]
FGF17 (101944151): fibroblast growth factor [K04358]
FGF4 (101944394): fibroblast growth factor [K04358]
FGF7 (101944401): fibroblast growth factor [K04358]
FGF3 (101946516): fibroblast growth factor [K04358]
FGF22 (101947974): fibroblast growth factor [K04358]
FGF20 (101949872): fibroblast growth factor [K04358]
FGF10 (101951015): fibroblast growth factor [K04358]
FGF5 (103305916): fibroblast growth factor [K04358]
PDGFA (101940087): platelet-derived growth factor subunit A [K04359]
NTRK2 (101947563): neurotrophic tyrosine kinase receptor type 2 [K04360; EC 2.7.10.1]
EGFR (101952725): epidermal growth factor receptor isoform X1 [K04361; EC 2.7.10.1]
FGFR1 (101941076): fibroblast growth factor receptor 1 [K04362; EC 2.7.10.1]
PDGFRA (101935558): platelet-derived growth factor receptor alpha [K04363; EC 2.7.10.1]
NFATC1 (101932823): nuclear factor of activated T-cells, cytoplasmic 1 isoform X2 [K04446]
CAMK2B (101933671): calcium/calmodulin-dependent protein kinase type II subunit beta isoform X14 [K04515; EC 2.7.11.17]
CAMK2A (101939367): calcium/calmodulin-dependent protein kinase type II subunit alpha isoform X1 [K04515; EC 2.7.11.17]
CAMK2D (101952653): calcium/calmodulin-dependent protein kinase type II subunit delta isoform X2 [K04515; EC 2.7.11.17]
CAMK2G (101952899): calcium/calmodulin-dependent protein kinase type II subunit gamma isoform X3 [K04515; EC 2.7.11.17]
GRM1 (101940955): metabotropic glutamate receptor 1 [K04603]
GRM5 (101935299): metabotropic glutamate receptor 5 [K04604]
GNAS (101939195): guanine nucleotide-binding protein G(s) subunit alpha isoform X1 [K04632]
GNAL (101953562): guanine nucleotide-binding protein G(olf) subunit alpha [K04633]
101949854: guanine nucleotide-binding protein G(q) subunit alpha isoform X1 [K04634]
101946431: guanine nucleotide-binding protein subunit alpha-11 [K04635]
101950316: guanine nucleotide-binding protein subunit alpha-14 [K04636]
GNA15 (101953168): guanine nucleotide-binding protein subunit alpha-15 [K04637]
SPHK1 (101949496): sphingosine kinase [K04718; EC 2.7.1.91]
SPHK2 (101953391): sphingosine kinase [K04718; EC 2.7.1.91]
101936924: neuronal acetylcholine receptor subunit alpha-7-like [K04809]
CHRNA7 (101950931): neuronal acetylcholine receptor subunit alpha-7 isoform X1 [K04809]
CACNA1B (101941901): LOW QUALITY PROTEIN: voltage-dependent N-type calcium channel subunit alpha-1B [K04849]
CACNA1C (101946823): voltage-dependent L-type calcium channel subunit alpha-1C [K04850]
CACNA1D (101951786): voltage-dependent L-type calcium channel subunit alpha-1D isoform X1 [K04851]
CACNA1E (101940446): voltage-dependent R-type calcium channel subunit alpha-1E isoform X1 [K04852]
CACNA1F (101934179): LOW QUALITY PROTEIN: voltage-dependent L-type calcium channel subunit alpha-1F [K04853]
CACNA1G (101943672): voltage-dependent T-type calcium channel subunit alpha-1G isoform X18 [K04854]
CACNA1H (101945531): voltage-dependent T-type calcium channel subunit alpha-1H isoform X2 [K04855]
CACNA1I (101953062): voltage-dependent T-type calcium channel subunit alpha-1I isoform X1 [K04856]
101932307: voltage-dependent L-type calcium channel subunit alpha-1S [K04857]
ITPR1 (101945436): inositol 1,4,5-trisphosphate receptor type 1 isoform X3 [K04958]
ITPR2 (101931123): LOW QUALITY PROTEIN: inositol 1,4,5-trisphosphate receptor type 2 [K04959]
ITPR3 (101935702): LOW QUALITY PROTEIN: inositol 1,4,5-trisphosphate receptor type 3 [K04960]
RYR1 (101952293): LOW QUALITY PROTEIN: ryanodine receptor 1 [K04961]
RYR2 (101950679): LOW QUALITY PROTEIN: ryanodine receptor 2 [K04962]
RYR3 (101939298): LOW QUALITY PROTEIN: ryanodine receptor 3 [K04963]
MCOLN1 (101933731): mucolipin-1 [K04992]
MCOLN2 (101939449): mucolipin-2 isoform X1 [K04993]
MCOLN3 (101940827): mucolipin-3 isoform X2 [K04994]
ERBB2 (101931763): receptor tyrosine-protein kinase erbB-2 [K05083; EC 2.7.10.1]
ERBB3 (101942522): receptor tyrosine-protein kinase erbB-3 [K05084; EC 2.7.10.1]
ERBB4 (101941047): receptor tyrosine-protein kinase erbB-4 [K05085; EC 2.7.10.1]
PDGFRB (101940553): platelet-derived growth factor receptor beta [K05089; EC 2.7.10.1]
FGFR2 (101933273): fibroblast growth factor receptor 2 [K05093; EC 2.7.10.1]
FGFR3 (101933794): fibroblast growth factor receptor 3 [K05094; EC 2.7.10.1]
FGFR4 (101931613): fibroblast growth factor receptor 4 [K05095; EC 2.7.10.1]
101936531: FMS-like tyrosine kinase 1 [K05096; EC 2.7.10.1]
FLT1 (101943434): FMS-like tyrosine kinase 1 [K05096; EC 2.7.10.1]
FLT4 (101942381): FMS-like tyrosine kinase 4 [K05097; EC 2.7.10.1]
KDR (101936813): kinase insert domain protein receptor [K05098; EC 2.7.10.1]
MET (101931256): proto-oncogene tyrosine-protein kinase Met [K05099; EC 2.7.10.1]
MST1R (101944527): macrophage-stimulating 1 receptor [K05100; EC 2.7.10.1]
NTRK3 (101936539): neurotrophic tyrosine kinase, receptor type 3 [K05101; EC 2.7.10.1]
RET (101938031): proto-oncogene tyrosine-protein kinase Ret [K05126; EC 2.7.10.1]
GRIN1 (101935314): glutamate receptor ionotropic, NMDA 1 isoform X1 [K05208]
GRIN2A (101933703): glutamate receptor ionotropic, NMDA 2A isoform X2 [K05209]
GRIN2B (101953859): glutamate receptor ionotropic, NMDA 2B [K05210]
GRIN2C (101952683): glutamate receptor ionotropic, NMDA 2C [K05211]
GRIN2D (101943360): glutamate receptor ionotropic, NMDA 2D [K05212]
GRIN3A (101937275): glutamate receptor ionotropic, NMDA 3A [K05213]
GRIN3B (101947153): glutamate receptor ionotropic, NMDA 3B [K05214]
P2RX1 (101944607): P2X purinoceptor 1 isoform X2 [K05215]
P2RX2 (101946583): P2X purinoceptor 2 isoform X2 [K05216]
P2RX3 (101930829): P2X purinoceptor 3 [K05217]
P2RX4 (101943499): P2X purinoceptor 4 isoform X1 [K05218]
P2RX5 (101945661): P2X purinoceptor 5 [K05219]
P2RX7 (101943226): P2X purinoceptor 7 isoform X1 [K05220]
VEGFB (101942497): vascular endothelial growth factor A [K05448]
VEGFA (101951073): vascular endothelial growth factor A [K05448]
VEGFC (101937490): vascular endothelial growth factor C/D [K05449]
VEGFD (101951395): vascular endothelial growth factor C/D [K05449]
PDGFD (101938348): platelet derived growth factor C/D [K05450]
PDGFC (101944573): platelet derived growth factor C/D [K05450]
GDNF (101939305): glial cell derived neurotrophic factor [K05452]
HGF (101946945): hepatocyte growth factor [K05460]
DRD5 (101931980): dopamine receptor D5 [K05840]
101946361: dopamine receptor D5 [K05840]
SLC8A2 (101934751): solute carrier family 8 (sodium/calcium exchanger) [K05849]
101941418: solute carrier family 8 (sodium/calcium exchanger) [K05849]
SLC8A1 (101944111): solute carrier family 8 (sodium/calcium exchanger) [K05849]
SLC8A3 (101952799): solute carrier family 8 (sodium/calcium exchanger) [K05849]
ATP2B1 (101932175): P-type Ca2+ transporter type 2B [K05850; EC 7.2.2.10]
101940571: P-type Ca2+ transporter type 2B [K05850; EC 7.2.2.10]
ATP2B4 (101951740): P-type Ca2+ transporter type 2B [K05850; EC 7.2.2.10]
ATP2B2 (101952257): P-type Ca2+ transporter type 2B [K05850; EC 7.2.2.10]
PLN (101947143): phospholamban [K05852]
ATP2A3 (101944337): P-type Ca2+ transporter type 2A [K05853; EC 7.2.2.10]
ATP2A1 (101945463): P-type Ca2+ transporter type 2A [K05853; EC 7.2.2.10]
ATP2A2 (101946777): P-type Ca2+ transporter type 2A [K05853; EC 7.2.2.10]
PLCD3 (101933267): 1-phosphatidylinositol 4,5-bisphosphate phosphodiesterase delta-3 isoform X2 [K05857; EC 3.1.4.11]
PLCD1 (101941573): 1-phosphatidylinositol 4,5-bisphosphate phosphodiesterase delta-1 isoform X1 [K05857; EC 3.1.4.11]
PLCD4 (101944484): 1-phosphatidylinositol 4,5-bisphosphate phosphodiesterase delta-4 [K05857; EC 3.1.4.11]
PLCB2 (101930785): 1-phosphatidylinositol 4,5-bisphosphate phosphodiesterase beta-2 isoform X1 [K05858; EC 3.1.4.11]
PLCB4 (101931546): 1-phosphatidylinositol 4,5-bisphosphate phosphodiesterase beta-4 isoform X2 [K05858; EC 3.1.4.11]
PLCB1 (101932753): 1-phosphatidylinositol 4,5-bisphosphate phosphodiesterase beta-1 isoform X1 [K05858; EC 3.1.4.11]
PLCB3 (101940400): 1-phosphatidylinositol 4,5-bisphosphate phosphodiesterase beta-3 isoform X1 [K05858; EC 3.1.4.11]
PLCG2 (101932685): 1-phosphatidylinositol 4,5-bisphosphate phosphodiesterase gamma-2 [K05859; EC 3.1.4.11]
PLCE1 (101944378): 1-phosphatidylinositol 4,5-bisphosphate phosphodiesterase epsilon-1 isoform X1 [K05860; EC 3.1.4.11]
PLCZ1 (101931350): 1-phosphatidylinositol 4,5-bisphosphate phosphodiesterase zeta-1 [K05861; EC 3.1.4.11]
VDAC1 (101939936): voltage-dependent anion-selective channel protein 1 [K05862]
SLC25A31 (101935127): ADP/ATP translocase 4 [K05863]
SLC25A6 (101937873): ADP/ATP translocase 3 [K05863]
SLC25A5 (101947225): ADP/ATP translocase 2 [K05863]
SLC25A4 (101952179): ADP/ATP translocase 1 [K05863]
TNNC1 (101942518): troponin C, slow skeletal and cardiac muscles [K05865]
101930944: calcium/calmodulin-dependent protein kinase IV [K05869; EC 2.7.11.17]
CAMK4 (101933258): calcium/calmodulin-dependent protein kinase IV [K05869; EC 2.7.11.17]
PTK2B (101946809): focal adhesion kinase 2 [K05871; EC 2.7.10.2]
PPP3R1 (112060381): serine/threonine-protein phosphatase 2B regulatory subunit [K06268]
103306831: uncharacterized protein LOC103306831 [K06856]
PHKB (101932587): phosphorylase kinase alpha/beta subunit [K07190]
PHKA2 (101939303): phosphorylase kinase alpha/beta subunit [K07190]
PHKA1 (101942398): phosphorylase kinase alpha/beta subunit [K07190]
ADCY1 (101935286): adenylate cyclase type 1 [K08041; EC 4.6.1.1]
ADCY2 (101952054): adenylate cyclase type 2 [K08042; EC 4.6.1.1]
ADCY3 (101948171): adenylate cyclase type 3 isoform X1 [K08043; EC 4.6.1.1]
ADCY4 (101936524): adenylate cyclase type 4 isoform X2 [K08044; EC 4.6.1.1]
ADCY7 (101938536): LOW QUALITY PROTEIN: adenylate cyclase type 7 [K08047; EC 4.6.1.1]
ADCY8 (101947738): adenylate cyclase type 8 isoform X2 [K08048; EC 4.6.1.1]
ADCY9 (101940138): adenylate cyclase type 9 isoform X1 [K08049; EC 4.6.1.1]
TGFA (101939693): transforming growth factor, alpha [K08774]
CAMK1G (101933634): calcium/calmodulin-dependent protein kinase I [K08794; EC 2.7.11.17]
CAMK1D (101938057): calcium/calmodulin-dependent protein kinase I [K08794; EC 2.7.11.17]
CAMK1 (101939277): calcium/calmodulin-dependent protein kinase I [K08794; EC 2.7.11.17]
PPIF (101940659): peptidyl-prolyl isomerase F (cyclophilin D) [K09565; EC 5.2.1.8]
101940995: T cell receptor alpha chain V region [K10784]
TNNC2 (101940574): troponin C, skeletal muscle [K12042]
NOS1 (101937660): nitric oxide synthase, brain [K13240; EC 1.14.13.39]
NOS2 (101941684): LOW QUALITY PROTEIN: nitric oxide synthase, inducible [K13241; EC 1.14.13.39]
NOS3 (101952927): nitric oxide synthase, endothelial isoform X1 [K13242; EC 1.14.13.39]
PDE1A (101938672): calcium/calmodulin-dependent 3',5'-cyclic nucleotide phosphodiesterase 1A isoform X6 [K13755; EC 3.1.4.17]
PDE1C (101949417): calcium/calmodulin-dependent 3',5'-cyclic nucleotide phosphodiesterase 1C isoform X1 [K13755; EC 3.1.4.17]
PDE1B (101950981): calcium/calmodulin-dependent 3',5'-cyclic nucleotide phosphodiesterase 1B isoform X1 [K13755; EC 3.1.4.17]
TPCN2 (101943237): two pore calcium channel protein 2 isoform X3 [K14077]
VDAC2 (101951352): voltage-dependent anion-selective channel protein 2 [K15040]
VDAC3 (101947465): voltage-dependent anion-selective channel protein 3 isoform X1 [K15041]
TFEB (101945337): transcription factor EB isoform X1 [K15590]
ORAI1 (101940211): calcium release-activated calcium channel protein 1 isoform X2 [K16056]
ORAI2 (101930784): protein orai-2 [K16057]
135982842: calcium release-activated calcium channel protein 2 [K16057]
ORAI3 (101935918): protein orai-3 [K16058]
STIM1 (101944998): stromal interaction molecule 1 [K16059]
TPCN1 (101931600): two pore calcium channel protein 1 isoform X1 [K16896]
NFATC2 (101943882): nuclear factor of activated T-cells, cytoplasmic 2 [K17332]
NFATC3 (101933130): nuclear factor of activated T-cells, cytoplasmic 3 isoform X2 [K17333]
NFATC4 (101948115): nuclear factor of activated T-cells, cytoplasmic 4 isoform X1 [K17334]
PDGFB (101949242): platelet-derived growth factor subunit B [K17386]
STIM2 (101933987): stromal interaction molecule 2 [K18196]
FGF1 (101933626): fibroblast growth factor 1 [K18496]
FGF2 (122174672): fibroblast growth factor 2 [K18497]
PRKCB (101951581): protein kinase C beta type isoform X1 [K19662; EC 2.7.11.13]
PRKCG (101937053): LOW QUALITY PROTEIN: protein kinase C gamma type [K19663; EC 2.7.11.13]
MCU (101947133): calcium uniporter protein, mitochondrial isoform X1 [K20858]
FGF23 (101939980): fibroblast growth factor 23 [K22428]
FGF21 (101934102): fibroblast growth factor 21 [K22429]
FGF19 (101946231): fibroblast growth factor 19 [K22603]
SLN (101942350): sarcolipin [K22642]
MST1 (101935391): hepatocyte growth factor-like protein [K23441]
CASQ2 (101932146): calsequestrin 2 [K23445]
TRDN (101952086): triadin [K23449]
HRC (101949711): sarcoplasmic reticulum histidine-rich calcium-binding protein [K23450]
CASQ1 (101951145): calsequestrin 1 [K23468]

This pathway is Calcium signaling pathway - Chrysemys picta (western painted turtle).
KEGG pathway cpic04020
Class: Environmental Information Processing > Signal transduction
